1,6-anhydro-N-acetylmuramate degradation in Pseudomonas abyssi

Class: Amino-sugar metabolism. Proteins placed by automatic annotation (unreviewed entries).

Member: anhydro-N-acetylmuramic acid kinase (EC 2.7.1.170). Genes: anmK (CNQ84_17960, A0A2A3MDB0), anmK (ASB58_18380, A0A395QXF2)
  1,6-anhydro-N-acetyl-beta-muramate + ATP + H2O = N-acetyl-D-muramate 6-phosphate + ADP + H(+) [RHEA:24952]
